A KEGG organism pathway
Organism: Microbacter sp. GSS18 (Prokaryotes > Bacteria > Bacteroidota > Microbacter)
Derived from the reference map by orthology, which does not show that the pathway is active here.

## Reactions
Acrylamide => Acrylic acid. Acrylic acid + Ammonia <=> Acrylamide + H2O (R05551, EC 3.5.1.4). Catalysed by amidase: P0L94_00395, P0L94_14705, P0L94_15350, P0L94_17275.
3-Vinylcatechol => 2-Hydroxy-6-oxoocta-2,4,7-trienoate. 3-Vinylcatechol + Oxygen <=> 2-Hydroxy-6-oxoocta-2,4,7-trienoate (R05404, EC 1.13.11.2). Catalysed by catechol 2,3-dioxygenase: P0L94_11915, P0L94_15260.
2-Phenylacetamide => Phenylacetic acid. 2-Phenylacetamide + H2O <=> Phenylacetic acid + Ammonia (R02540, EC 3.5.1.4). Catalysed by amidase: P0L94_00395, P0L94_14705, P0L94_15350, P0L94_17275.

Name of this pathway: Styrene degradation - Microbacter sp. GSS18
KEGG pathway mica00643
Class: Metabolism > Xenobiotics biodegradation and metabolism
